One subsystem of Gut microbiome atlas model msp_0899, a genome-scale metabolic model of unclassified Clostridiales 4 (metagenomic species pangenome msp_0899): 16 reactions.
The model file names no subsystems; reactions are grouped by the subsystem or pathway that their identifiers have in BiGG, VMH, KEGG or MetaCyc, so a group may be only a fragment of its pathway.

reaction | equation | compartment | EC | gene rule | PMID
(R)-Mevalonate:NAD+ oxidoreductase (CoA-acetylating) | 2 NAD + CoA + Mevalonic acid <-> 2 NADH + 2 H+ + HMG-CoA | cytosol | 1.1.1.88 | - | -
ATP:(R)-5-phosphomevalonate phosphotransferase | ATP + 5-phosphomevalonate <-> ADP + 5-diphosphomevalonate | cytosol | 2.7.4.2 | - | -
ATP:(R)-5-diphosphomevalonate carboxy-lyase (dehydrating) | ATP + 5-diphosphomevalonate -> ADP + Phosphate + CO2 + Isopentenyldiphosphate | cytosol | 4.1.1.33 | - | -
Isopentenyl-diphosphate delta3-delta2-isomerase | Isopentenyldiphosphate <-> DMAPP | cytosol | 5.3.3.2 | - | -
Dimethylallyl-diphosphate:isopentenyl-diphosphate | Isopentenyldiphosphate + DMAPP -> PPi + Geranyldiphosphate | cytosol | 2.5.1.1, 2.5.1.10, 2.5.1.29 | - | -
Geranyl-diphosphate:isopentenyl-diphosphate geranyltrans-transferase | Isopentenyldiphosphate + Geranyldiphosphate -> PPi + Farnesyldiphosphate | cytosol | 2.5.1.1, 2.5.1.10, 2.5.1.29 | - | -
trans,trans-Farnesyl-diphosphate:isopentenyl-diphosphate | Isopentenyldiphosphate + Farnesyldiphosphate -> PPi + Geranylgeranyl diphosphate | cytosol | 2.5.1.29 | - | -
Hexaprenyl-pyrophosphate-synthase | 3 Isopentenyldiphosphate + Farnesyldiphosphate -> 3 PPi + all-trans-Hexaprenyl diphosphate | cytosol | 2.5.1.83 | - | -
di-trans,poly-cis-Decaprenyl-diphosphate:isopentenyl-diphosphate | 7 Isopentenyldiphosphate + trans,trans,cis-Geranylgeranyl diphosphate -> 7 PPi + Bactoprenyl diphosphate | cytosol | 2.5.1.31 | - | -
CTP: 2-C-Methyl-D-erythritol 4-phosphate cytidylyltransferase | CTP + 2-C-methyl-D-erythritol4-phosphate <-> PPi + 4--cytidine5-diphospho-2-C-methyl-D-erythritol | cytosol | 2.7.7.60 | - | -
ATP: 4-(Cytidine 5'-diphospho)-2-C-methyl-D-erythritol | ATP + 4--cytidine5-diphospho-2-C-methyl-D-erythritol <-> ADP + 2-phospho-4--cytidine5-diphospho-2-C-methyl-D-erythritol | cytosol | 2.7.1.148 | - | -
2-Phospho-4-(cytidine 5'-diphospho)-2-C-methyl-D-erythritol | CMP + 2-C-methyl-D-erythritol2-4-cyclodiphosphate -> 2-phospho-4--cytidine5-diphospho-2-C-methyl-D-erythritol | cytosol | 4.6.1.12 | - | -
1-Deoxy-D-xylulose-5-phosphate isomeroreductase | NADP + 2-C-methyl-D-erythritol4-phosphate <-> NADPH + H+ + 1-deoxy-D-xylulose5-phosphate | cytosol | 1.1.1.267 | - | -
(E)-4-hydroxy-3-methylbut-2-en-1-yl-diphosphate:oxidized ferredoxinoxidoreductase (hydrating) | 2-C-methyl-D-erythritol2-4-cyclodiphosphate + 2 Reducedferredoxin <-> H2O + 1-Hydroxy-2-methyl-2-butenyl 4-diphosphate + 2 Oxidizedferredoxin | cytosol | 1.17.7.1 | - | -
isopentenyl-diphosphate:NAD(P)+ oxidoreductase | NADPH + H+ + 1-Hydroxy-2-methyl-2-butenyl 4-diphosphate -> H2O + NADP + Isopentenyldiphosphate | cytosol | 1.17.1.2 | - | -
1-hydroxy-2-methyl-2-(E)-butenyl 4-diphosphate reductase (dmpp) | NADH + H+ + 1-Hydroxy-2-methyl-2-butenyl 4-diphosphate -> H2O + NAD + DMAPP | cytosol | 1.17.1.2 | - | -

Subsystem: Terpenoid backbone biosynthesis